Multi-process regulation > phosphatidylinositol and inositol phosphate system > biosynthesis > inositol phosphate kinase activities > inositol pentakisphosphate kinase (IPK1)
Saccharum spontaneum, MapMan bin assignment (PLAZA 5.0)

Identifier: 27.5.1.5.1
Parent bin: Multi-process regulation > phosphatidylinositol and inositol phosphate system > biosynthesis > inositol phosphate kinase activities

Genes assigned to this bin (4):
- Sspon.05G0002150-1A
- Sspon.05G0002150-3D
- Sspon.05G0002150-1P
- Sspon.05G0002150-2B
